Arginine biosynthesis in Methanomethylovorans hollandica DSM 15978

Genome GCF_000328665.1 (Euryarchaeota); 10 of 12 orthologous groups present.

- ArgA, N-acetylglutamate synthase (COG1246; EC 2.3.1.1): METHO_RS01460 (WP_015323741.1, 150 aa), METHO_RS04265 (WP_015324293.1, 288 aa), METHO_RS10590 (WP_015325539.1, 158 aa)
  L-glutamate + acetyl-CoA = N-acetyl-L-glutamate + CoA + H(+)
- ArgJ, Glutamate N-acetyltransferase (ornithine transacetylase) (COG1364; EC 2.3.1.1;EC 2.3.1.35): METHO_RS09765 (WP_015325370.1, 394 aa)
  L-glutamate + acetyl-CoA = N-acetyl-L-glutamate + CoA + H(+); N(2)-acetyl-L-ornithine + L-glutamate = N-acetyl-L-glutamate + L-ornithine
- ArgB, N-acetylglutamate kinase (COG0548; EC 2.7.2.8): METHO_RS01425 (WP_015323734.1, 298 aa)
  N-acetyl-L-glutamate + ATP = N-acetyl-L-glutamyl 5-phosphate + ADP
- ArgC, N-acetyl-gamma-glutamylphosphate reductase (COG0002; EC 1.2.1.38): METHO_RS09775 (WP_015325372.1, 337 aa)
  N-acetyl-L-glutamate 5-semialdehyde + phosphate + NADP(+) = N-acetyl-L-glutamyl 5-phosphate + NADPH + H(+)
- ArgD, Acetylornithine aminotransferase (COG4992; EC 2.6.1.11;EC 2.6.1.17): METHO_RS02200 (WP_015323886.1, 385 aa)
  N(2)-acetyl-L-ornithine + 2-oxoglutarate = N-acetyl-L-glutamate 5-semialdehyde + L-glutamate; N-succinyl-(2S,6S)-2,6-diaminopimelate + 2-oxoglutarate = (S)-2-succinylamino-6-oxoheptanedioate + L-glutamate
- CarA, Carbamoylphosphate synthase small subunit (COG0505; EC 6.3.5.5): METHO_RS05210 (WP_015324484.1, 364 aa)
  hydrogencarbonate + L-glutamine + 2 ATP + H2O = carbamoyl phosphate + L-glutamate + 2 ADP + phosphate + 2 H(+)
- CarB, Carbamoylphosphate synthase large subunit (COG0458; EC 6.3.5.5): METHO_RS00100 (WP_015323489.1, 363 aa), METHO_RS05215 (WP_015324485.1, 1075 aa)
  hydrogencarbonate + L-glutamine + 2 ATP + H2O = carbamoyl phosphate + L-glutamate + 2 ADP + phosphate + 2 H(+)
- ArgF, Ornithine carbamoyltransferase (COG0078; EC 2.1.3.3): METHO_RS09445 (WP_015325307.1, 301 aa)
  carbamoyl phosphate + L-ornithine = L-citrulline + phosphate + H(+)
- ArgG, Argininosuccinate synthase (COG0137; EC 6.3.4.5): METHO_RS05220 (WP_015324486.1, 393 aa)
  L-citrulline + L-aspartate + ATP = 2-(N(omega)-L-arginino)succinate + AMP + diphosphate + H(+)
- ArgH, Argininosuccinate lyase (COG0165; EC 4.3.2.1): METHO_RS04855 (WP_015324415.1, 492 aa)
  2-(N(omega)-L-arginino)succinate = fumarate + L-arginine
Not found in this genome: ArgD (COG0160), ArgE (COG0624)
